Organism: Oryza sativa Kitaake
Source: MapMan bin assignment (PLAZA 5.0)

Component Pex5 (1):
OsKitaake08g201400

Component Pex7 (1):
OsKitaake02g105500

MapMan bin: Protein translocation > peroxisome > importomer translocation system > cargo-receptor system
Identifier: 23.4.1.1
Parent bin: Protein translocation > peroxisome > importomer translocation system
Child terms with annotated genes: Protein translocation > peroxisome > importomer translocation system > cargo-receptor system > component Pex5 (1); Protein translocation > peroxisome > importomer translocation system > cargo-receptor system > component Pex7 (1)
